Motor proteins - Pseudoliparis swirei (Mariana hadal snailfish)
KEGG pathway pswi04814
Organism: Pseudoliparis swirei (Mariana hadal snailfish) (Eukaryotes > Animals > Fishes > other Teleostei)
Projected from a reference pathway through KEGG orthologs, so not all of it need apply to this organism.
Class: Cellular Processes > Cell motility

[Genes]
- dctn1b (130201826): dynactin subunit 1 isoform X1 [K04648]
- 130211688: dynactin subunit 1-like isoform X1 [K04648]
- actb2 (130189340): actin, cytoplasmic 2 [K05692]
- actb1 (130190730): actin, cytoplasmic 1 isoform X1 [K05692]
- 130197323: actin, cytoplasmic 2-like [K05692]
- myl1 (130200860): myosin light chain 1, skeletal muscle isoform [K05738]
- tnnc1a (130199055): troponin C type 1a (slow) [K05865]
- 130198983: tubulin alpha chain-like isoform X1 [K07374]
- 130199111: tubulin alpha-1C chain-like [K07374]
- 130199137: tubulin alpha-1B chain-like [K07374]
- 130199545: tubulin alpha chain-like [K07374]
- 130199546: tubulin alpha-1B chain [K07374]
- 130199547: tubulin alpha chain [K07374]
- 130199706: tubulin alpha-1C chain-like [K07374]
- 130199707: tubulin alpha-1B chain-like [K07374]
- 130200092: tubulin alpha-1C chain-like [K07374]
- 130200776: tubulin alpha chain-like [K07374]
- 130204229: tubulin alpha chain [K07374]
- 130204359: tubulin alpha-1B chain-like isoform X1 [K07374]
- 130204757: tubulin alpha chain isoform X1 [K07374]
- 130204760: tubulin alpha-1C chain-like [K07374]
- 130207983: tubulin alpha-1B chain-like isoform X1 [K07374]
- tubb4bl (130188713): tubulin beta chain [K07375]
- 130189740: tubulin beta-4B chain-like [K07375]
- 130196145: tubulin beta chain-like [K07375]
- 130198602: tubulin beta chain-like [K07375]
- 130201395: tubulin beta-4B chain [K07375]
- 130207771: tubulin beta chain-like [K07375]
- tubb5 (130213461): tubulin beta-5 chain [K07375]
- myo3b (130201650): myosin-IIIb isoform X1 [K08834; EC 2.7.11.1]
- myo3a (130206469): myosin-IIIa isoform X1 [K08834; EC 2.7.11.1]
- tpm3 (130197075): tropomyosin alpha-3 chain isoform X1 [K09290]
- 130213091: tropomyosin alpha-4 chain-like isoform X1 [K09290]
- myl2b (130196123): myosin, light chain 2b, regulatory, cardiac, slow isoform X1 [K10351]
- 130188120: myosin-9-like isoform X1 [K10352]
- 130188894: myosin-10-like [K10352]
- 130189504: myosin-9-like [K10352]
- 130189518: myosin-10 isoform X1 [K10352]
- 130189643: myosin-11-like isoform X1 [K10352]
- myo1ea (130192216): unconventional myosin-Ie isoform X1 [K10356]
- myo1f (130194058): unconventional myosin-If isoform X1 [K10356]
- myo1ha (130196127): unconventional myosin-Ih isoform X1 [K10356]
- myo1g (130197716): LOW QUALITY PROTEIN: unconventional myosin-Ig [K10356]
- myo1b (130200332): unconventional myosin-Ib isoform X1 [K10356]
- myo1d (130204118): unconventional myosin-Id [K10356]
- myo1hb (130205780): unconventional myosin-Ih [K10356]
- myo1ca (130209703): unconventional myosin-Ic isoform X1 [K10356]
- 130211239: unconventional myosin-Ic-like isoform X1 [K10356]
- myo1eb (130213182): myosin IEb [K10356]
- myo5aa (130192618): LOW QUALITY PROTEIN: unconventional myosin-Va [K10357]
- si:dkey-110c1.10 (130193776): unconventional myosin-Vb [K10357]
- 130195604: unconventional myosin-Va-like isoform X1 [K10357]
- myo5c (130195605): unconventional myosin-Vc isoform X1 [K10357]
- myo5b (130205719): unconventional myosin-Vb [K10357]
- myo6b (130200978): myosin VIb isoform X1 [K10358]
- myo6a (130202148): myosin VIa isoform X1 [K10358]
- myo7aa (130210540): myosin VIIAa isoform X1 [K10359]
- myo9aa (130192354): unconventional myosin-IXAa isoform X1 [K10360]
- myo15aa (130189071): unconventional myosin-XV [K10361]
- myo15ab (130189780): unconventional myosin-XV [K10361]
- myo15b (130203968): unconventional myosin-XV [K10361]
- 130210401: unconventional myosin-XVIIIa-like isoform X1 [K10362]
- 130212450: unconventional myosin-XVIIIa-like isoform X1 [K10362]
- 130194638: F-actin-capping protein subunit alpha-2 isoform X1 [K10364]
- 130199213: F-actin-capping protein subunit alpha-1-like [K10364]
- capza1a (130208272): F-actin-capping protein subunit alpha-1a [K10364]
- capzb (130208149): F-actin-capping protein subunit beta isoform X1 [K10365]
- 130194853: troponin I, slow skeletal muscle-like isoform X1 [K10371]
- 130194855: troponin I, slow skeletal muscle-like [K10371]
- tnni1c (130194994): troponin I, skeletal, slow c [K10371]
- tnni1a (130199388): troponin I, slow skeletal muscle [K10371]
- 130200808: troponin I, slow skeletal muscle-like [K10371]
- 130208023: troponin I, slow skeletal muscle-like isoform X1 [K10371]
- 130189153: troponin T, slow skeletal muscle-like [K10372]
- 130203928: troponin T, slow skeletal muscle-like [K10372]
- 130192318: tropomyosin alpha-1 chain-like isoform X1 [K10373]
- tpm1 (130194868): tropomyosin alpha-1 chain isoform X1 [K10373]
- tpm2 (130205097): tropomyosin beta chain isoform X1 [K10374]
- 130193746: tropomyosin alpha-1 chain isoform X1 [K10375]
- 130198508: tropomyosin alpha-1 chain-like isoform X1 [K10375]
- tubg1 (130188547): tubulin gamma-1 chain [K10389]
- tubd1 (130210345): tubulin delta chain isoform X1 [K10390]
- tube1 (130202338): tubulin epsilon chain [K10391]
- kif1aa (130193833): kinesin-like protein KIF1A isoform X1 [K10392]
- kif1ab (130197967): kinesin-like protein KIF1A isoform X1 [K10392]
- kif1b (130199783): kinesin-like protein KIF1B isoform X1 [K10392]
- kif1ca (130212192): kinesin-like protein KIF1C isoform X1 [K10392]
- 130196303: kinesin-like protein KIF2A isoform X1 [K10393]
- 130196855: uncharacterized protein LOC130196855 isoform X1 [K10393]
- kif2c (130198034): kinesin-like protein KIF2C isoform X1 [K10393]
- 130204981: kinesin-like protein KIF2A isoform X1 [K10393]
- kif3a (130209914): kinesin-like protein KIF3A [K10394]
- kif4 (130188693): kinesin family member 4 [K10395]
- 130198195: kinesin-1 heavy chain [K10396; EC 5.6.1.3]
- kif5aa (130200098): kinesin family member 5Aa [K10396; EC 5.6.1.3]
- 130202989: kinesin heavy chain-like [K10396; EC 5.6.1.3]
- 130204646: kinesin heavy chain-like [K10396; EC 5.6.1.3]
- 130207534: LOW QUALITY PROTEIN: kinesin-1 heavy chain-like [K10396; EC 5.6.1.3]
- kif5ab (130207763): kinesin heavy chain [K10396; EC 5.6.1.3]
- kif6 (130201093): kinesin-like protein KIF6 [K10397]
- kif9 (130205895): kinesin-like protein KIF9 [K10397]
- kif11 (130206895): kinesin-like protein KIF11 [K10398]
- kif15 (130201607): kinesin-like protein KIF15-A isoform X1 [K10400]
- 130191610: kinesin-like protein KIF18A [K10401]
- kif18a (130192642): kinesin-like protein KIF18A [K10401]
- 130204015: kinesin-like protein KIF20A [K10402]
- zgc:56231 (130206665): kinesin-like protein KIF20A [K10402]
- kif20ba (130206911): kinesin-like protein KIF20B isoform X1 [K10402]
- 130209856: kinesin-like protein KIF20A [K10402]
- 130209867: kinesin-like protein KIF20A [K10402]
- kif22 (130204070): kinesin-like protein KIF22 isoform X1 [K10403]
- kif26ba (130192791): kinesin-like protein KIF26B [K10404]
- kif26ab (130201913): kinesin-like protein KIF26A isoform X1 [K10404]
- kif26bb (130203059): kinesin-like protein KIF26B [K10404]
- kifc1 (130196968): kinesin-like protein KIFC1 isoform X1 [K10405; EC 5.6.1.4]
- kifc3 (130193261): kinesin-like protein KIFC3 [K10406]
- si:ch211-257p13.3 (130213412): kinesin-like protein KIFC3 isoform X1 [K10406]
- klc1a (130201197): kinesin light chain 1 isoform X1 [K10407]
- klc1b (130206823): kinesin light chain 1b isoform X1 [K10407]
- klc3 (130210501): kinesin light chain 3 isoform X1 [K10407]
- klc2 (130212117): kinesin light chain 2 isoform X1 [K10407]
- dnah6 (130190282): dynein axonemal heavy chain 6 [K10408]
- dnah1 (130191749): dynein axonemal heavy chain 1 [K10408]
- dnah3 (130192742): LOW QUALITY PROTEIN: dynein axonemal heavy chain 3 [K10408]
- dnah10 (130197412): dynein axonemal heavy chain 10 [K10408]
- dnah9l (130197782): dynein axonemal heavy chain 11 isoform X1 [K10408]
- dnah12 (130198911): dynein axonemal heavy chain 12 [K10408]
- dnah7 (130202428): dynein axonemal heavy chain 7 [K10408]
- dnah9 (130203153): dynein heavy chain 9, axonemal isoform X1 [K10408]
- 130206598: LOW QUALITY PROTEIN: dynein axonemal heavy chain 5-like [K10408]
- 130206653: dynein axonemal heavy chain 8-like [K10408]
- dnah2 (130210755): LOW QUALITY PROTEIN: dynein axonemal heavy chain 2 [K10408]
- si:dkey-233k19.3 (130212623): dynein axonemal heavy chain 11 isoform X1 [K10408]
- dnah5 (130212628): dynein axonemal heavy chain 5 isoform X1 [K10408]
- dnai1.2 (130191272): dynein, axonemal, intermediate chain 1, paralog 2 isoform X1 [K10409]
- dnali1 (130213410): axonemal dynein light intermediate polypeptide 1 [K10410]
- dnal1 (130201230): dynein axonemal light chain 1 [K10411]
- 130190248: dynein axonemal light chain 4 [K10412]
- dync1h1 (130200999): cytoplasmic dynein 1 heavy chain 1 [K10413]
- dync2h1 (130211343): cytoplasmic dynein 2 heavy chain 1 [K10414]
- dync1i1a (130197144): cytoplasmic dynein 1 intermediate chain 1 isoform X1 [K10415]
- 130197684: dynein, cytoplasmic 1, intermediate chain 2a-like isoform X1 [K10415]
- 130200936: dynein, cytoplasmic 1, intermediate chain 2a-like isoform X1 [K10415]
- dync1li2 (130192716): cytoplasmic dynein 1 light intermediate chain 2 isoform X1 [K10416]
- dync1li1 (130196110): cytoplasmic dynein 1 light intermediate chain 1 isoform X1 [K10416]
- dync2li1 (130207339): cytoplasmic dynein 2 light intermediate chain 1 isoform X1 [K10417]
- dynll2b (130190497): dynein, light chain, LC8-type 2b [K10418]
- dynll1 (130197014): dynein light chain 1, cytoplasmic [K10418]
- dynll2a (130210622): dynein, light chain, LC8-type 2a [K10418]
- 130195871: dynein light chain roadblock-type 2-like [K10419]
- dynlt1b (130202906): dynein light chain Tctex-type 1 [K10420]
- 130203274: dynein light chain Tctex-type 3-like isoform X1 [K10420]
- 130204598: dynein light chain Tctex-type 3-like [K10420]
- dctn2 (130208455): dynactin subunit 2 [K10424]
- dctn4 (130209248): dynactin subunit 4 isoform X1 [K10426]
- dctn5 (130188314): dynactin subunit 5 [K10427]
- 130189807: dynactin subunit 6-like [K10428]
- 130211648: dynactin subunit 6-like [K10428]
- 130198623: dynein intermediate chain 3, ciliary-like [K11143]
- cenpe (130202146): centromeric protein E [K11498]
- 130199871: troponin C, skeletal muscle [K12042]
- tnnc2.2 (130199872): troponin C, skeletal muscle [K12042]
- 130193054: troponin I, fast skeletal muscle-like isoform X1 [K12043]
- 130195283: troponin I, fast skeletal muscle-like [K12043]
- 130195284: troponin I, fast skeletal muscle-like [K12043]
- 130195285: troponin I, fast skeletal muscle-like [K12043]
- 130195286: troponin I, fast skeletal muscle-like [K12043]
- 130195287: troponin I, fast skeletal muscle-like [K12043]
- 130195293: troponin I, fast skeletal muscle-like [K12043]
- tnnt2d (130194724): troponin T2d, cardiac isoform X1 [K12045]
- tnnt2a (130199383): troponin T type 2a (cardiac) [K12045]
- tnnt2e (130200464): troponin T2e, cardiac [K12045]
- tnnt2c (130200597): troponin T2c, cardiac isoform X1 [K12045]
- 130208025: troponin T, cardiac muscle isoforms-like [K12045]
- tnnt3b (130193046): troponin T type 3b (skeletal, fast) isoform X1 [K12046]
- tnnt3a (130195276): troponin T type 3a (skeletal, fast) isoform X1 [K12046]
- acta1a (130189559): actin alpha 1, skeletal muscle a [K12314]
- acta1b (130192388): actin alpha 1, skeletal muscle b [K12314]
- 130201297: actin, alpha skeletal muscle-like [K12314]
- 130202024: actin, alpha cardiac muscle-like [K12314]
- actc1a (130202279): actin, alpha cardiac muscle 1a [K12314]
- myo10 (130190879): unconventional myosin-X [K12559]
- myo10l1 (130201803): unconventional myosin-X isoform X1 [K12559]
- myo10l3 (130201923): unconventional myosin-X [K12559]
- 130205249: myosin light chain 4-like [K12750]
- zgc:153867 (130199617): myosin light polypeptide 6 isoform X1 [K12751]
- myl6 (130208849): myosin light polypeptide 6 isoform X1 [K12751]
- myl7 (130196379): myosin regulatory light chain 2, atrial isoform [K12754]
- myl9b (130208232): myosin regulatory light polypeptide 9b [K12755]
- myl12.2 (130198641): myosin, light chain 12, genome duplicate 2 [K12757]
- myl12.1 (130205921): myosin, light chain 12, genome duplicate 1 [K12757]
- mylpfa (130188310): myosin regulatory light chain 2, skeletal muscle [K12758]
- mylpfb (130204088): myosin regulatory light chain 2, skeletal muscle [K12758]
- stard9 (130201907): StAR-related lipid transfer protein 9 [K16491]
- hook3 (130205336): protein Hook homolog 3 isoform X1 [K16536]
- actr1b (130205087): LOW QUALITY PROTEIN: actin related protein 1B [K16575]
- actr10 (130202938): actin-related protein 10 [K16576]
- bicdl2 (130188973): BICD family-like cargo adapter [K16756]
- bicdl1 (130197189): BICD family-like cargo adapter [K16756]
- si:ch211-235m3.5 (130210998): BICD family-like cargo adapter [K16756]
- 130193264: LOW QUALITY PROTEIN: kinesin-like protein KIF23 [K17387]
- kif23 (130195902): kinesin-like protein KIF23 isoform X1 [K17387]
- myo16 (130205814): unconventional myosin-XVI [K17481]
- 130197692: myosin-7-like [K17751]
- 130197693: myosin-7 [K17751]
- myh6 (130202434): myosin-6 [K17751]
- 130206565: myosin-6-like [K17751]
- kif13ba (130193214): kinesin-like protein KIF13B isoform X1 [K17914]
- 130202612: kinesin-like protein KIF13B isoform X1 [K17914]
- kif13a (130212577): kinesin-like protein KIF13A isoform X1 [K17914]
- kif14 (130193962): kinesin-like protein KIF14 isoform X1 [K17915]
- kif16ba (130189917): LOW QUALITY PROTEIN: kinesin-like protein KIF16B [K17916]
- kif16bb (130207063): uncharacterized protein kif16bb isoform X1 [K17916]
- kif25 (130202331): LOW QUALITY PROTEIN: kinesin-like protein KIF25 [K18627]
- kif7 (130192958): kinesin-like protein kif7 isoform X1 [K18806]
- kif3b (130199311): kinesin-like protein KIF3B [K20196]
- kif3cb (130201091): kinesin family member 3Cb isoform X1 [K20197]
- 130202928: kinesin-like protein KIF3C [K20197]
- kif17 (130208623): LOW QUALITY PROTEIN: kinesin-like protein KIF17 [K20198]
- myo7ba (130194261): unconventional myosin-VIIb [K21868]
- 130198400: unconventional myosin-VIIa-like [K21868]
- kif21a (130195975): kinesin-like protein KIF21A isoform X1 [K24185]
- 130200441: LOW QUALITY PROTEIN: kinesin-like protein KIF21A [K24185]
- kif21b (130208324): LOW QUALITY PROTEIN: kinesin-like protein KIF21B [K24185]
- 130196960: LOW QUALITY PROTEIN: kinesin-like protein KIF27 [K24186]
- 130188820: myosin heavy chain, fast skeletal muscle-like [K24220]
- 130194735: myosin heavy chain, fast skeletal muscle-like [K24220]
- 130194736: myosin heavy chain, fast skeletal muscle-like [K24220]
- 130200152: myosin-7B-like isoform X1 [K24220]
- 130207812: myosin heavy chain, fast skeletal muscle [K24220]
- 130207813: myosin heavy chain, fast skeletal muscle-like [K24220]
- myh7ba (130208988): myosin, heavy chain 7B, cardiac muscle, beta a [K24220]
- dnai3 (130193873): dynein axonemal intermediate chain 3 [K24722]
- 130194942: dynein axonemal intermediate chain 4-like [K24723]
- 130197853: dynein axonemal intermediate chain 4-like isoform X1 [K24723]
- kifap3a (130193545): kinesin-associated protein 3 [K25388]
- 130197855: kinesin-associated protein 3 [K25388]
- dynlt5 (130198321): dynein light chain Tctex-type 5 [K25421]
- 130189147: unconventional myosin-XIX isoform X1 [K25838]
- kif19 (130204164): kinesin-like protein KIF19 isoform X1 [K26157]
